NAD(+) biosynthesis in Wenjunlia vitaminophila

Class: Cofactor biosynthesis. Proteins placed by automatic annotation (unreviewed entries).

Sub-pathway: iminoaspartate from L-aspartate (oxidase route)
Step 1 of 1: L-aspartate oxidase (EC 1.4.3.16). Genes: AQ490_22600 (A0A0T6LSX0)
  L-aspartate + O2 = iminosuccinate + H2O2 [RHEA:25876]

Sub-pathway: nicotinate D-ribonucleotide from nicotinate
Step 1 of 1: nicotinate phosphoribosyltransferase (EC 6.3.4.21). Genes: AQ490_04905 (A0A0T6LNM0)
  5-phospho-alpha-D-ribose 1-diphosphate + nicotinate + ATP + H2O = nicotinate beta-D-ribonucleotide + ADP + phosphate + diphosphate [RHEA:36163]

Sub-pathway: quinolinate from L-kynurenine
Step 2 of 3: kynureninase (EC 3.7.1.3). Genes: kynU (AQ490_04290, A0A0T6LQU8)
  L-kynurenine + H2O = anthranilate + L-alanine + H(+) [RHEA:16813]
  3-hydroxy-L-kynurenine + H2O = 3-hydroxyanthranilate + L-alanine + H(+) [RHEA:25143]

Sub-pathway: quinolinate from iminoaspartate
Step 1 of 1: quinolinate synthase (EC 2.5.1.72). Genes: nadA (AQ490_18370, A0A0T6LV27)
  iminosuccinate + dihydroxyacetone phosphate = quinolinate + phosphate + 2 H2O + H(+) [RHEA:25888]

Sub-pathway: nicotinate D-ribonucleotide from quinolinate
Step 1 of 1: nicotinate-nucleotide diphosphorylase (carboxylating) (EC 2.4.2.19). Genes: AQ490_22595 (A0A0T6LS43)
  nicotinate beta-D-ribonucleotide + CO2 + diphosphate = quinolinate + 5-phospho-alpha-D-ribose 1-diphosphate + 2 H(+) [RHEA:12733]

Sub-pathway: deamido-NAD(+) from nicotinate D-ribonucleotide
Step 1 of 1: nicotinate-nucleotide adenylyltransferase (EC 2.7.7.18). Genes: nadD (AQ490_10830, A0A0T6LKC4)
  nicotinate beta-D-ribonucleotide + ATP + H(+) = deamido-NAD(+) + diphosphate [RHEA:22860]

Sub-pathway: NAD(+) from deamido-NAD(+) (L-Gln route)
Step 1 of 1: NAD(+) synthase (glutamine-hydrolyzing) (EC 6.3.5.1). Genes: nadE (AQ490_12620, A0A0T6LKW0)
  deamido-NAD(+) + L-glutamine + ATP + H2O = L-glutamate + AMP + diphosphate + NAD(+) + H(+) [RHEA:24384]
